DTTP biosynthesis in Clostridium tarantellae

Class: Pyrimidine metabolism. Proteins placed by automatic annotation (unreviewed entries).

Member: thymidylate synthase (FAD) (EC 2.1.1.148). Genes: thyX (GBZ86_01110, A0A6I1MFS2)
  dUMP + (6R)-5,10-methylene-5,6,7,8-tetrahydrofolate + NADPH + H(+) = dTMP + (6S)-5,6,7,8-tetrahydrofolate + NADP(+) [RHEA:29043]
